Diglucosyl-diacylglycerol biosynthesis in Metabacillus mangrovi

Class: Glycolipid metabolism. Proteins placed by automatic annotation (unreviewed entries).

Member: diglucosyl diacylglycerol synthase (1,6-linking) (EC 2.4.1.315). Genes: ugtP (GKZ89_01635, A0A7X2S2J8)
  a 1,2-diacyl-3-O-(beta-D-glucopyranosyl)-sn-glycerol + UDP-alpha-D-glucose = a 1,2-diacyl-3-O-(beta-D-Glc-(1->6)-beta-D-Glc)-sn-glycerol + UDP + H(+) [RHEA:39031]
  a 1,2-diacyl-sn-glycerol + UDP-alpha-D-glucose = a 1,2-diacyl-3-O-(beta-D-glucopyranosyl)-sn-glycerol + UDP + H(+) [RHEA:17285]
  a 1,2-diacyl-3-O-(beta-D-Glc-(1->6)-beta-D-Glc)-sn-glycerol + UDP-alpha-D-glucose = a 1,2-diacyl-3-O-(beta-D-Glc-(1->6)-beta-D-Glc-(1->6)-beta-D-Glc)-sn-glycerol + UDP + H(+) [RHEA:39027]
